Organism: Qipengyuania nanhaisediminis. Proteins placed by automatic annotation (unreviewed entries).

Member: molybdopterin synthase (EC 2.8.1.12). Genes: SAMN04488060_2540 (A0A1I5PQ32)
  2 [molybdopterin-synthase sulfur-carrier protein]-C-terminal-Gly-aminoethanethioate + cyclic pyranopterin phosphate + H2O = molybdopterin + 2 [molybdopterin-synthase sulfur-carrier protein]-C-terminal Gly-Gly + 2 H(+) [RHEA:26333]
Member: molybdopterin molybdotransferase (EC 2.10.1.1). Genes: SAMN04488060_0193 (A0A1I5KFZ6)
  adenylyl-molybdopterin + molybdate = Mo-molybdopterin + AMP + H(+) [RHEA:35047]
Member: GTP 3',8-cyclase (EC 4.1.99.22). Genes: moaA (SAMN04488060_0192, A0A1I5KG11)
  GTP + AH2 + S-adenosyl-L-methionine = (8S)-3',8-cyclo-7,8-dihydroguanosine 5'-triphosphate + 5'-deoxyadenosine + L-methionine + A + H(+) [RHEA:49576]
Member: cyclic pyranopterin monophosphate synthase (EC 4.6.1.17). Genes: moaC (SAMN04488060_1437, A0A1I5MLA5)
  (8S)-3',8-cyclo-7,8-dihydroguanosine 5'-triphosphate = cyclic pyranopterin phosphate + diphosphate [RHEA:49580]
Other members. Genes: SAMN04488060_1513 (A0A1I5MRP0)

Pathway: molybdopterin biosynthesis (cofactor biosynthesis) in Qipengyuania nanhaisediminis.
